Pathway: Ubiquinone and other terpenoid-quinone biosynthesis - Pseudolactococcus piscium
KEGG pathway lpk00130
Organism: Pseudolactococcus piscium (Prokaryotes > Bacteria > Bacilli > Pseudolactococcus)
Projected from a reference pathway through KEGG orthologs, so not all of it need apply to this organism.
Class: Metabolism > Metabolism of cofactors and vitamins

## Reactions
- 1,4-Dihydroxy-2-naphthoate + all-trans-Polyprenyl diphosphate => Demethylmenaquinol. all-trans-Polyprenyl diphosphate + 1,4-Dihydroxy-2-naphthoate <=> Demethylmenaquinol + Diphosphate + CO2 (R10757, EC 2.5.1.74). Catalysed by 1,4-dihydroxy-2-naphthoate polyprenyltransferase: LACPI_1899.
- Phylloquinone => Phylloquinol. Phylloquinone + NADH + H+ <=> Phylloquinol + NAD+ (R03816, EC 1.6.5.2). Catalysed by NAD(P)H dehydrogenase (quinone): LACPI_1303; NAD(P)H dehydrogenase (quinone): LACPI_2046.
- Menaquinone => Menaquinol. Menaquinone + H+ + NADH <=> Menaquinol + NAD+ (R02964, EC 1.6.5.2). Catalysed by NAD(P)H dehydrogenase (quinone): LACPI_1303; NAD(P)H dehydrogenase (quinone): LACPI_2046.
